# Cell division > DNA replication > preinitiation > origin recognition complex

Organism: Zea mays
Source: MapMan bin assignment (MapMan store resource 537)

Cell division > DNA replication > preinitiation > origin recognition complex > component ORC1 (2):
- LOC100280350 (uncharacterized LOC100280350)
- LOC541937 (origin recognition complex 1)

Cell division > DNA replication > preinitiation > origin recognition complex > component ORC2 (1):
LOC541938

Cell division > DNA replication > preinitiation > origin recognition complex > component ORC3 (1):
LOC542751

Cell division > DNA replication > preinitiation > origin recognition complex > component ORC4 (1):
LOC541939

Cell division > DNA replication > preinitiation > origin recognition complex > component ORC5 (2):
- LOC542079 (origin of replication complex subunit 5)
- Zm00001d034087

Cell division > DNA replication > preinitiation > origin recognition complex > component ORC6 (1):
- LOC100284755 (origin recognition complex subunit 6)

Identifier: 13.1.1.1
Parent bin: Cell division > DNA replication > preinitiation
Child terms with annotated genes: Cell division > DNA replication > preinitiation > origin recognition complex > component ORC1 (2); Cell division > DNA replication > preinitiation > origin recognition complex > component ORC2 (1); Cell division > DNA replication > preinitiation > origin recognition complex > component ORC3 (1); Cell division > DNA replication > preinitiation > origin recognition complex > component ORC4 (1); Cell division > DNA replication > preinitiation > origin recognition complex > component ORC5 (2); Cell division > DNA replication > preinitiation > origin recognition complex > component ORC6 (1)
